Pathway: Styrene degradation - Maricaulis maris
KEGG pathway mmr00643
Organism: Maricaulis maris (Prokaryotes > Bacteria > Alphaproteobacteria > Maricaulis)
The steps and any description are KEGG's general ones. This genome's genes are matched to them by orthology.
Only part of this genome's gene assignments is listed here.
Class: Metabolism > Xenobiotics biodegradation and metabolism

Reactions
* 4-Maleylacetoacetate <=> 4-Fumarylacetoacetate (R03181, EC 5.2.1.2). Catalysed by maleylacetoacetate isomerase: Mmar10_1997.
* Phenylacetonitrile => Phenylacetic acid. Phenylacetonitrile + 2 H2O <=> Phenylacetic acid + Ammonia (R07855, EC 3.5.5.1). Catalysed by nitrilase: Mmar10_1113.
